Proteasomal Pup-dependent pathway in Micromonospora sagamiensis

Class: Protein degradation. Proteins placed by automatic annotation (unreviewed entries).

Other members. Genes: pafA (JD81_03310, A0A562WHI9), prcB (JD81_03313, A0A562WHY6), prcA (JD81_03312, A0A562WIC3), pup (JD81_03315, A0A562WJS0)
